Organism: Lotus japonicus
Source: MapMan bin assignment (MapMan store resource 543)

Genes assigned to this bin (2):
- lotjagi3g1v0534300
- lotjagi1g1v0568100

MapMan bin: Protein modification > lipidation > Cys-linked S-acylation > group-C protein S-acyltransferase activities > protein S-acyltransferase (PAT19-21)
Identifier: 18.3.3.3.2
Parent bin: Protein modification > lipidation > Cys-linked S-acylation > group-C protein S-acyltransferase activities
